Enzyme classification > EC_1 oxidoreductases
Fragaria vesca, MapMan bin assignment (PLAZA 5.0)

Identifier: 50.1
Parent bin: Enzyme classification
Child terms with annotated genes: Enzyme classification > EC_1 oxidoreductases > EC_1.1 oxidoreductase acting on CH-OH group of donor (101); Enzyme classification > EC_1 oxidoreductases > EC_1.10 oxidoreductase acting on diphenol or related substance as donor (61); Enzyme classification > EC_1 oxidoreductases > EC_1.11 oxidoreductase acting on peroxide as acceptor (2); Enzyme classification > EC_1 oxidoreductases > EC_1.13 oxidoreductase acting on single donor with incorporation of molecular oxygen (oxygenase) (6); Enzyme classification > EC_1 oxidoreductases > EC_1.14 oxidoreductase acting on paired donor with incorporation or reduction of molecular oxygen (368); Enzyme classification > EC_1 oxidoreductases > EC_1.17 oxidoreductase acting on CH or CH2 group (1); Enzyme classification > EC_1 oxidoreductases > EC_1.18 oxidoreductase acting on iron-sulfur protein as donor (1); Enzyme classification > EC_1 oxidoreductases > EC_1.2 oxidoreductase acting on aldehyde or oxo group of donor (8); Enzyme classification > EC_1 oxidoreductases > EC_1.3 oxidoreductase acting on CH-CH group of donor (46); Enzyme classification > EC_1 oxidoreductases > EC_1.4 oxidoreductase acting on CH-NH2 group of donor (4); Enzyme classification > EC_1 oxidoreductases > EC_1.5 oxidoreductase acting on CH-NH group of donor (1); Enzyme classification > EC_1 oxidoreductases > EC_1.6 oxidoreductase acting on NADH or NADPH (1); Enzyme classification > EC_1 oxidoreductases > EC_1.8 oxidoreductase acting on sulfur group of donor (1)

Enzyme classification > EC_1 oxidoreductases > EC_1.1 oxidoreductase acting on CH-OH group of donor (101):
- FvH4_3g11090
- FvH4_6g40340
- FvH4_3g46010
- FvH4_7g07240
- FvH4_6g03050
- FvH4_4g25591
- FvH4_3g10940
- FvH4_3g01040
- FvH4_3g11042
- FvH4_1g30530
- FvH4_6g35190
- FvH4_1g27490
- FvH4_6g52110
- FvH4_5g09740
- FvH4_5g29271
- FvH4_3g11330
- FvH4_2g05134
- FvH4_1g19265
- FvH4_5g10200
- FvH4_6g12990
- FvH4_1g19220
- FvH4_1g18580
- FvH4_3g10941
- FvH4_6g13111
- FvH4_5g26130
- FvH4_5g26160
- FvH4_6g13120
- FvH4_3g10960
- FvH4_3g10990
- FvH4_6g03052
- FvH4_6g40323
- FvH4_4g36371
- FvH4_2g38060
- FvH4_4g35840
- FvH4_4g12490
- FvH4_3g20300
- FvH4_3g11300
- FvH4_1g23790
- FvH4_3g11010
- FvH4_4g25610
- FvH4_2g01280
- FvH4_3g36955
- FvH4_2g05133
- FvH4_1g06170
- FvH4_7g13620
- FvH4_6g13012
- FvH4_6g03001
- FvH4_6g03070
- FvH4_1g19262
- FvH4_3g11041
- FvH4_1g19300
- FvH4_1g19261
- FvH4_3g10860
- FvH4_3g13770
- FvH4_3g10830
- FvH4_5g01930
- FvH4_6g13030
- FvH4_3g36960
- FvH4_3g37000
- FvH4_3g10920
- FvH4_1g19263
- FvH4_7g13591
- FvH4_6g03010
- FvH4_1g19240
- FvH4_3g11044
- FvH4_6g13110
- FvH4_5g17900
- FvH4_4g35841
- FvH4_1g19281
- FvH4_4g25600
- FvH4_7g13601
- FvH4_5g17890
- FvH4_7g27320
- FvH4_5g01940
- FvH4_6g35192
- FvH4_3g27110
- FvH4_3g36980
- FvH4_2g34590
- FvH4_6g21191
- FvH4_7g13602
- FvH4_4g01350
- FvH4_2g00110
- FvH4_6g03110
- FvH4_4g01550
- FvH4_4g25612
- FvH4_3g36954
- FvH4_6g13021
- FvH4_3g10930
- FvH4_1g19210
- FvH4_7g23050
- FvH4_3g11043
- FvH4_6g03051
- FvH4_7g25260
- FvH4_5g17450
- FvH4_6g51040
- FvH4_1g23810
- FvH4_7g13603
- FvH4_4g10060
- FvH4_6g13020
- FvH4_6g13100
- FvH4_1g24960

Enzyme classification > EC_1 oxidoreductases > EC_1.10 oxidoreductase acting on diphenol or related substance as donor (61):
FvH4_3g39750, FvH4_2g08860, FvH4_7g18350, FvH4_5g35760, FvH4_6g39970, FvH4_5g30720, FvH4_6g20700, FvH4_2g37780, FvH4_2g12610, FvH4_7g25330, FvH4_6g12430, FvH4_5g00300, FvH4_4g22740, FvH4_2g08840, FvH4_1g14980, FvH4_7g27730, FvH4_3g14660, FvH4_6g39983, FvH4_4g32270, FvH4_2g08670, FvH4_5g29070, FvH4_6g20720, FvH4_5g36541, FvH4_7g16960, FvH4_2g12620,
FvH4_7g07800, FvH4_1g20010, FvH4_5g30730, FvH4_2g21650, FvH4_6g39990, FvH4_2g12570, FvH4_2g12640, FvH4_3g01840, FvH4_2g40270, FvH4_5g17150, FvH4_2g09062, FvH4_3g46080, FvH4_3g18491, FvH4_5g36510, FvH4_2g17700, FvH4_1g21540, FvH4_6g35560, FvH4_6g39950, FvH4_1g13060, FvH4_7g18341, FvH4_2g18980, FvH4_2g12820, FvH4_6g22853, FvH4_6g42990, FvH4_2g09061,
FvH4_2g12830, FvH4_6g12410, FvH4_2g05800, FvH4_2g16000, FvH4_1g14990, FvH4_2g18990, FvH4_7g07750, FvH4_6g22854, FvH4_1g24380, FvH4_2g12590, FvH4_5g36460

Enzyme classification > EC_1 oxidoreductases > EC_1.11 oxidoreductase acting on peroxide as acceptor (2):
- FvH4_4g15322
- FvH4_4g15580

Enzyme classification > EC_1 oxidoreductases > EC_1.13 oxidoreductase acting on single donor with incorporation of molecular oxygen (oxygenase) (6):
FvH4_4g09530, FvH4_4g15250, FvH4_6g06090, FvH4_6g06100, FvH4_7g00290, FvH4_7g00420

Enzyme classification > EC_1 oxidoreductases > EC_1.14 oxidoreductase acting on paired donor with incorporation or reduction of molecular oxygen (368):
FvH4_1g02111, FvH4_1g02112, FvH4_1g02120, FvH4_1g02121, FvH4_1g02150, FvH4_1g02151, FvH4_1g02152, FvH4_1g02160, FvH4_1g03210, FvH4_1g05410, FvH4_1g06010, FvH4_1g08410, FvH4_1g08780, FvH4_1g08790, FvH4_1g08830, FvH4_1g12750, FvH4_1g16460, FvH4_1g16862, FvH4_1g16870, FvH4_1g16871, FvH4_1g16920, FvH4_1g16930, FvH4_1g17460, FvH4_1g21960, FvH4_1g23681,
FvH4_1g23710, FvH4_2g03190, FvH4_2g03200, FvH4_2g03210, FvH4_2g03220, FvH4_2g07071, FvH4_2g07080, FvH4_2g07081, FvH4_2g07082, FvH4_2g10240, FvH4_2g11330, FvH4_2g12910, FvH4_2g14100, FvH4_2g15310, FvH4_2g15312, FvH4_2g16500, FvH4_2g18410, FvH4_2g18411, FvH4_2g18420, FvH4_2g21630, FvH4_2g21690, FvH4_2g21772, FvH4_2g21773, FvH4_2g21774, FvH4_2g21830,
FvH4_2g21870, FvH4_2g21880, FvH4_2g21890, FvH4_2g21910, FvH4_2g22170, FvH4_2g26480, FvH4_2g26650, FvH4_2g29950, FvH4_2g29960, FvH4_2g29980, FvH4_2g29990, FvH4_2g29991, FvH4_2g33451, FvH4_2g33470, FvH4_2g33471, FvH4_2g33490, FvH4_2g33580, FvH4_2g33630, FvH4_2g33640, FvH4_2g33650, FvH4_2g33660, FvH4_2g35401, FvH4_2g36171, FvH4_2g36190, FvH4_2g37340,
FvH4_2g39160, FvH4_2g39460, FvH4_2g40040, FvH4_2g40051, FvH4_2g40550, FvH4_2g40551, FvH4_2g40560, FvH4_2g40570, FvH4_2g40580, FvH4_2g40610, FvH4_3g02670, FvH4_3g06511, FvH4_3g06512, FvH4_3g06513, FvH4_3g07861, FvH4_3g09210, FvH4_3g11580, FvH4_3g11590, FvH4_3g12330, FvH4_3g12340, FvH4_3g14160, FvH4_3g14210, FvH4_3g14260, FvH4_3g15030, FvH4_3g15240,
FvH4_3g15270, FvH4_3g15280, FvH4_3g17200, FvH4_3g17220, FvH4_3g17240, FvH4_3g17260, FvH4_3g17263, FvH4_3g17264, FvH4_3g17266, FvH4_3g17450, FvH4_3g17470, FvH4_3g21100, FvH4_3g21380, FvH4_3g21910, FvH4_3g22430, FvH4_3g22440, FvH4_3g23800, FvH4_3g24140, FvH4_3g24170, FvH4_3g24171, FvH4_3g24410, FvH4_3g26910, FvH4_3g31880, FvH4_3g32750, FvH4_3g32760,
FvH4_3g32880, FvH4_3g36340, FvH4_3g36530, FvH4_3g38021, FvH4_3g38080, FvH4_3g38920, FvH4_3g40490, FvH4_4g00250, FvH4_4g01400, FvH4_4g03240, FvH4_4g03241, FvH4_4g03242, FvH4_4g03250, FvH4_4g03251, FvH4_4g03260, FvH4_4g03300, FvH4_4g03301, FvH4_4g03302, FvH4_4g03303, FvH4_4g03304, FvH4_4g03305, FvH4_4g03310, FvH4_4g03323, FvH4_4g06180, FvH4_4g08190,
FvH4_4g17150, FvH4_4g17210, FvH4_4g20870, FvH4_4g23820, FvH4_4g24041, FvH4_4g24050, FvH4_4g24052, FvH4_4g24053, FvH4_4g24060, FvH4_4g24070, FvH4_4g24080, FvH4_4g24230, FvH4_4g24460, FvH4_4g24500, FvH4_4g24640, FvH4_4g25350, FvH4_4g25390, FvH4_4g25590, FvH4_4g26210, FvH4_4g27900, FvH4_4g29160, FvH4_4g29370, FvH4_4g29400, FvH4_4g29420, FvH4_4g29430,
FvH4_4g29440, FvH4_4g29450, FvH4_4g29460, FvH4_4g29461, FvH4_4g29462, FvH4_4g29463, FvH4_4g29480, FvH4_4g29481, FvH4_4g29482, FvH4_4g29483, FvH4_4g29484, FvH4_4g29810, FvH4_4g33740, FvH4_4g36510, FvH4_5g00500, FvH4_5g00510, FvH4_5g00570, FvH4_5g00571, FvH4_5g00572, FvH4_5g00573, FvH4_5g01070, FvH4_5g01580, FvH4_5g01581, FvH4_5g01600, FvH4_5g01640,
FvH4_5g01641, FvH4_5g02650, FvH4_5g06440, FvH4_5g06460, FvH4_5g06560, FvH4_5g06571, FvH4_5g06572, FvH4_5g06573, FvH4_5g06574, FvH4_5g06575, FvH4_5g06576, FvH4_5g06577, FvH4_5g06590, FvH4_5g06600, FvH4_5g06610, FvH4_5g07540, FvH4_5g07550, FvH4_5g07560, FvH4_5g07570, FvH4_5g08170, FvH4_5g10880, FvH4_5g12350, FvH4_5g12380, FvH4_5g12392, FvH4_5g12400,
FvH4_5g12430, FvH4_5g12550, FvH4_5g12570, FvH4_5g12580, FvH4_5g13590, FvH4_5g15580, FvH4_5g15590, FvH4_5g15600, FvH4_5g15650, FvH4_5g18260, FvH4_5g18530, FvH4_5g18610, FvH4_5g19290, FvH4_5g19300, FvH4_5g19310, FvH4_5g19321, FvH4_5g19520, FvH4_5g19690, FvH4_5g19970, FvH4_5g20420, FvH4_5g20421, FvH4_5g20430, FvH4_5g20431, FvH4_5g20432, FvH4_5g21360,
FvH4_5g21590, FvH4_5g21600, FvH4_5g25581, FvH4_5g29490, FvH4_5g29492, FvH4_5g33280, FvH4_5g35160, FvH4_5g35660, FvH4_5g35780, FvH4_5g37440, FvH4_5g37450, FvH4_5g38040, FvH4_5g38050, FvH4_6g02110, FvH4_6g11360, FvH4_6g12330, FvH4_6g13281, FvH4_6g13290, FvH4_6g13300, FvH4_6g13310, FvH4_6g13322, FvH4_6g14541, FvH4_6g14550, FvH4_6g17540, FvH4_6g17550,
FvH4_6g17570, FvH4_6g19280, FvH4_6g19281, FvH4_6g19290, FvH4_6g21500, FvH4_6g23870, FvH4_6g23880, FvH4_6g26720, FvH4_6g26870, FvH4_6g26890, FvH4_6g27770, FvH4_6g28170, FvH4_6g28770, FvH4_6g29060, FvH4_6g30750, FvH4_6g30751, FvH4_6g30760, FvH4_6g31700, FvH4_6g32300, FvH4_6g34910, FvH4_6g34950, FvH4_6g38110, FvH4_6g39151, FvH4_6g40310, FvH4_6g44530,
FvH4_6g44700, FvH4_6g44710, FvH4_6g44721, FvH4_6g44730, FvH4_6g44750, FvH4_6g44751, FvH4_6g45180, FvH4_6g52040, FvH4_6g53570, FvH4_7g00640, FvH4_7g03260, FvH4_7g03990, FvH4_7g09230, FvH4_7g09260, FvH4_7g10320, FvH4_7g11861, FvH4_7g11862, FvH4_7g12200, FvH4_7g12250, FvH4_7g12281, FvH4_7g12282, FvH4_7g12300, FvH4_7g12310, FvH4_7g12320, FvH4_7g12550,
FvH4_7g13050, FvH4_7g13051, FvH4_7g13060, FvH4_7g13080, FvH4_7g14240, FvH4_7g14310, FvH4_7g14330, FvH4_7g15050, FvH4_7g16520, FvH4_7g16601, FvH4_7g16602, FvH4_7g17300, FvH4_7g17900, FvH4_7g22620, FvH4_7g22630, FvH4_7g22650, FvH4_7g22651, FvH4_7g22652, FvH4_7g22810, FvH4_7g23020, FvH4_7g24550, FvH4_7g25900, FvH4_7g26820, FvH4_7g28340, FvH4_7g28350,
FvH4_7g28361, FvH4_7g28440, FvH4_7g28450, FvH4_7g28452, FvH4_7g28453, FvH4_7g28454, FvH4_7g28455, FvH4_7g28458, FvH4_7g29610, FvH4_7g29611, FvH4_7g29620, FvH4_7g29661, FvH4_7g29700, FvH4_7g29720, FvH4_7g29721, FvH4_7g29740, FvH4_7g30770, FvH4_7g31470

Enzyme classification > EC_1 oxidoreductases > EC_1.17 oxidoreductase acting on CH or CH2 group (1):
- FvH4_6g50630

Enzyme classification > EC_1 oxidoreductases > EC_1.18 oxidoreductase acting on iron-sulfur protein as donor (1):
- FvH4_3g10090

Enzyme classification > EC_1 oxidoreductases > EC_1.2 oxidoreductase acting on aldehyde or oxo group of donor (8):
FvH4_6g52752, FvH4_2g27350, FvH4_6g52755, FvH4_1g25230, FvH4_1g12280, FvH4_1g24490, FvH4_5g07640, FvH4_6g52750

Enzyme classification > EC_1 oxidoreductases > EC_1.3 oxidoreductase acting on CH-CH group of donor (46):
FvH4_1g00330, FvH4_1g00340, FvH4_1g00341, FvH4_1g00343, FvH4_1g00344, FvH4_1g00345, FvH4_1g00346, FvH4_1g08451, FvH4_1g08452, FvH4_1g08490, FvH4_1g18800, FvH4_1g23120, FvH4_1g26520, FvH4_2g06260, FvH4_2g07871, FvH4_2g07872, FvH4_2g07900, FvH4_2g09101, FvH4_2g09110, FvH4_2g09120, FvH4_2g09150, FvH4_2g39610, FvH4_2g39620, FvH4_3g02190, FvH4_3g04320,
FvH4_3g04340, FvH4_3g28640, FvH4_3g28660, FvH4_4g10130, FvH4_4g34500, FvH4_5g03870, FvH4_5g23700, FvH4_5g23710, FvH4_5g23720, FvH4_5g32630, FvH4_5g32640, FvH4_5g32680, FvH4_5g32690, FvH4_5g32710, FvH4_5g32750, FvH4_6g23261, FvH4_6g43110, FvH4_6g53090, FvH4_7g26290, FvH4_7g27132, FvH4_7g27140

Enzyme classification > EC_1 oxidoreductases > EC_1.4 oxidoreductase acting on CH-NH2 group of donor (4):
- FvH4_2g01360
- FvH4_4g25490
- FvH4_5g06090
- FvH4_5g35940

Enzyme classification > EC_1 oxidoreductases > EC_1.5 oxidoreductase acting on CH-NH group of donor (1):
- FvH4_7g02331

Enzyme classification > EC_1 oxidoreductases > EC_1.6 oxidoreductase acting on NADH or NADPH (1):
FvH4_1g03580

Enzyme classification > EC_1 oxidoreductases > EC_1.8 oxidoreductase acting on sulfur group of donor (1):
FvH4_3g12430
